Target: Lmcd1
Organism: Rattus norvegicus (translated from human by orthology)
Identifier: Q6AYF2

Regulation collected from pathway and interaction resources:
A0A0G2JSI8 regulates transcription of Lmcd1 [HTRIdb; PMID 20610535]
Esr1 regulates transcription of Lmcd1 [HTRIdb, PAZAR, ReMap, DoRothEA confidence B; PMID 18414489]
Foxp3 regulates transcription of Lmcd1 [HTRIdb; PMID 20554955]
Binding partners, no direction known: Ikbkg [InnateDB, Lit-BM-17; PMID 20098747]